Organism: Setaria italica
Source: MapMan bin assignment (PLAZA 5.0)

Genes assigned to this bin (2):
- Seita.7G259300
- Seita.6G047800

MapMan bin: Solute transport > primary active transport > V-type ATPase complex > peripheral V1 subcomplex > subunit D
Identifier: 24.1.1.2.4
Parent bin: Solute transport > primary active transport > V-type ATPase complex > peripheral V1 subcomplex
